MapMan bin: DNA damage response > nucleotide excision repair (NER) > transcription-coupled nucleotide excision repair (TC-NER) > DNA repair protein (CSB/ERCC6)
Species: Capsicum annuum
Database: MapMan bin assignment (PLAZA 5.0)
Identifier: 14.6.2.2
Parent bin: DNA damage response > nucleotide excision repair (NER) > transcription-coupled nucleotide excision repair (TC-NER)

Genes assigned to this bin (1):
- CAN.G1855.3
